Organism: Marinomonas ushuaiensis DSM 15871. Proteins placed by automatic annotation (unreviewed entries).

Sub-pathway: N-formimidoyl-L-glutamate from L-histidine
Step 1 of 3: histidine ammonia-lyase (EC 4.3.1.3). Genes: hutH (MUS1_03430, X7E975)
  L-histidine = trans-urocanate + NH4(+) [RHEA:21232]
Step 2 of 3: urocanate hydratase (EC 4.2.1.49). Genes: hutU (MUS1_03425, X7EBZ5)
  4-imidazolone-5-propanoate = trans-urocanate + H2O [RHEA:13101]
Step 3 of 3: imidazolonepropionase (EC 3.5.2.7). Genes: hutI (MUS1_03435, X7E9V2)
  4-imidazolone-5-propanoate + H2O = N-formimidoyl-L-glutamate [RHEA:23660]

Pathway: L-histidine degradation into L-glutamate (amino-acid degradation) in Marinomonas ushuaiensis DSM 15871.
